Fatty acid synthesis in Streptomyces olivochromogenes DSM 40451
Subsystem of EMBL GEMs Streptomyces olivochromogenes DSM 40451, a genome-scale metabolic model of Streptomyces olivochromogenes DSM 40451. It holds 3 reactions and 2 genes.
The model file names no subsystems; reactions are grouped by the subsystem or pathway that their identifiers have in BiGG, VMH, KEGG or MetaCyc, so a group may be only a fragment of its pathway.

- Acetyl-CoA + 23 H+ + 8 Malonyl-CoA + 16 NADPH => 8 CO2 + 9 CoA + 7 H2O + 16 NADP+ + Octadecanoate (n-C18:0) in the cytosol. B-ketoacyl synthetase (octadecanoate) (EC 2.3.1.41), encoded by WP_054231011.1 and WP_067384882.1.
- Acetyl-CoA + 22 H+ + 8 Malonyl-CoA + 15 NADPH => 8 CO2 + 9 CoA + 7 H2O + 15 NADP+ + Octadecenoate (n-C18:1) in the cytosol. B-ketoacyl synthetase (n-C18:1), encoded by WP_054231011.1 and WP_067384882.1.
- Acetyl-CoA + 19 H+ + 7 Malonyl-CoA + 13 NADPH => 7 CO2 + 8 CoA + 6 H2O + Hexadecenoate (n-C16:1) + 13 NADP+ in the cytosol. B-ketoacyl synthetase (n-C16:1), encoded by WP_054231011.1 and WP_067384882.1.

Genes: WP_054231011.1, WP_067384882.1